Carnitine metabolism in Burkholderia lata

Class: Amine and polyamine metabolism. Proteins placed by automatic annotation (unreviewed entries).

Member: carnitine 3-dehydrogenase (EC 1.1.1.108). Genes: Bcep18194_B0613 (Q399Y4)
  carnitine + NAD(+) = 3-dehydrocarnitine + NADH + H(+) [RHEA:19265]
